# Fatty acid biosynthesis - Pleurocapsa sp. PCC 7327
KEGG pathway plp00061
Organism: Pleurocapsa sp. PCC 7327 (Prokaryotes > Bacteria > Cyanobacteriota > Pleurocapsa)
Derived from the reference map by orthology, which does not show that the pathway is active here.
Class: Metabolism > Lipid metabolism

Fatty acid biosynthesis, elongation (module M00083, complete in this genome)
Step 1: Acetyl-[acyl-carrier protein] + Malonyl-[acyl-carrier protein] => Acetoacetyl-[acp]. Acetyl-[acyl-carrier protein] + Malonyl-[acyl-carrier protein] <=> Acetoacetyl-[acp] + CO2 + Acyl-carrier protein (R04355, EC 2.3.1.179). Catalysed by 3-oxoacyl-[acyl-carrier-protein] synthase II: Ple7327_1792, Ple7327_2973.
Step 2: Acetoacetyl-[acp] <=> (3R)-3-Hydroxybutanoyl-[acyl-carrier protein]. (3R)-3-Hydroxybutanoyl-[acyl-carrier protein] + NADP+ <=> Acetoacetyl-[acp] + NADPH + H+ (R04533, EC 1.1.1.100). Catalysed by 3-oxoacyl-[acyl-carrier protein] reductase: Ple7327_1065.
Step 3: (3R)-3-Hydroxybutanoyl-[acyl-carrier protein] <=> But-2-enoyl-[acyl-carrier protein]. (3R)-3-Hydroxybutanoyl-[acyl-carrier protein] <=> But-2-enoyl-[acyl-carrier protein] + H2O (R04428, EC 4.2.1.59). Catalysed by 3-hydroxyacyl-[acyl-carrier-protein] dehydratase: Ple7327_1047.
Step 4: But-2-enoyl-[acyl-carrier protein] <=> Butyryl-[acp]. Butyryl-[acp] + NAD+ <=> But-2-enoyl-[acyl-carrier protein] + NADH + H+ (R04429, EC 1.3.1.9). Catalysed by enoyl-[acyl-carrier protein] reductase I: Ple7327_2384. Alternatively: Butyryl-[acp] + NADP+ <=> But-2-enoyl-[acyl-carrier protein] + NADPH + H+ (R04430, EC 1.3.1.10). Catalysed by enoyl-[acyl-carrier protein] reductase I: Ple7327_2384.
Step 5: Butyryl-[acp] + Malonyl-[acyl-carrier protein] => 3-Oxohexanoyl-[acp]. Butyryl-[acp] + Malonyl-[acyl-carrier protein] <=> 3-Oxohexanoyl-[acp] + CO2 + Acyl-carrier protein (R04952, EC 2.3.1.179). Catalysed by 3-oxoacyl-[acyl-carrier-protein] synthase II: Ple7327_1792, Ple7327_2973.
Step 6: 3-Oxohexanoyl-[acp] <=> (3R)-3-Hydroxyhexanoyl-[acyl-carrier protein]. (3R)-3-Hydroxyhexanoyl-[acyl-carrier protein] + NADP+ <=> 3-Oxohexanoyl-[acp] + NADPH + H+ (R04953, EC 1.1.1.100). Catalysed by 3-oxoacyl-[acyl-carrier protein] reductase: Ple7327_1065.
Step 7: (3R)-3-Hydroxyhexanoyl-[acyl-carrier protein] <=> trans-Hex-2-enoyl-[acp]. (3R)-3-Hydroxyhexanoyl-[acyl-carrier protein] <=> trans-Hex-2-enoyl-[acp] + H2O (R04954, EC 4.2.1.59). Catalysed by 3-hydroxyacyl-[acyl-carrier-protein] dehydratase: Ple7327_1047.
Step 8: trans-Hex-2-enoyl-[acp] <=> Hexanoyl-[acp]. Hexanoyl-[acp] + NAD+ <=> trans-Hex-2-enoyl-[acp] + NADH + H+ (R04955, EC 1.3.1.9). Catalysed by enoyl-[acyl-carrier protein] reductase I: Ple7327_2384. Alternatively: Hexanoyl-[acp] + NADP+ <=> trans-Hex-2-enoyl-[acp] + NADPH + H+ (R04956, EC 1.3.1.10). Catalysed by enoyl-[acyl-carrier protein] reductase I: Ple7327_2384.
Step 9: Hexanoyl-[acp] + Malonyl-[acyl-carrier protein] => 3-Oxooctanoyl-[acp]. Hexanoyl-[acp] + Malonyl-[acyl-carrier protein] <=> 3-Oxooctanoyl-[acp] + CO2 + Acyl-carrier protein (R04957, EC 2.3.1.179). Catalysed by 3-oxoacyl-[acyl-carrier-protein] synthase II: Ple7327_1792, Ple7327_2973.
Step 10: 3-Oxooctanoyl-[acp] <=> (3R)-3-Hydroxyoctanoyl-[acyl-carrier protein]. (3R)-3-Hydroxyoctanoyl-[acyl-carrier protein] + NADP+ <=> 3-Oxooctanoyl-[acp] + NADPH + H+ (R04536, EC 1.1.1.100). Catalysed by 3-oxoacyl-[acyl-carrier protein] reductase: Ple7327_1065.
Step 11: (3R)-3-Hydroxyoctanoyl-[acyl-carrier protein] <=> trans-Oct-2-enoyl-[acp]. (3R)-3-Hydroxyoctanoyl-[acyl-carrier protein] <=> trans-Oct-2-enoyl-[acp] + H2O (R04537, EC 4.2.1.59). Catalysed by 3-hydroxyacyl-[acyl-carrier-protein] dehydratase: Ple7327_1047.
Step 12: trans-Oct-2-enoyl-[acp] <=> Octanoyl-[acp]. Octanoyl-[acp] + NAD+ <=> trans-Oct-2-enoyl-[acp] + NADH + H+ (R04958, EC 1.3.1.9). Catalysed by enoyl-[acyl-carrier protein] reductase I: Ple7327_2384. Alternatively: Octanoyl-[acp] + NADP+ <=> trans-Oct-2-enoyl-[acp] + NADPH + H+ (R04959, EC 1.3.1.10). Catalysed by enoyl-[acyl-carrier protein] reductase I: Ple7327_2384.
Step 13: Octanoyl-[acp] + Malonyl-[acyl-carrier protein] => 3-Oxodecanoyl-[acp]. Octanoyl-[acp] + Malonyl-[acyl-carrier protein] <=> 3-Oxodecanoyl-[acp] + CO2 + Acyl-carrier protein (R04960, EC 2.3.1.179). Catalysed by 3-oxoacyl-[acyl-carrier-protein] synthase II: Ple7327_1792, Ple7327_2973.
Step 14: 3-Oxodecanoyl-[acp] <=> (3R)-3-Hydroxydecanoyl-[acyl-carrier protein]. (3R)-3-Hydroxydecanoyl-[acyl-carrier protein] + NADP+ <=> 3-Oxodecanoyl-[acp] + NADPH (R04534, EC 1.1.1.100). Catalysed by 3-oxoacyl-[acyl-carrier protein] reductase: Ple7327_1065.
Step 15: (3R)-3-Hydroxydecanoyl-[acyl-carrier protein] <=> trans-Dec-2-enoyl-[acp]. (3R)-3-Hydroxydecanoyl-[acyl-carrier protein] <=> trans-Dec-2-enoyl-[acp] + H2O (R04535, EC 4.2.1.59). Catalysed by 3-hydroxyacyl-[acyl-carrier-protein] dehydratase: Ple7327_1047.
Step 16: trans-Dec-2-enoyl-[acp] <=> Decanoyl-[acp]. Decanoyl-[acp] + NAD+ <=> trans-Dec-2-enoyl-[acp] + NADH + H+ (R04961, EC 1.3.1.9). Catalysed by enoyl-[acyl-carrier protein] reductase I: Ple7327_2384. Alternatively: Decanoyl-[acp] + NADP+ <=> trans-Dec-2-enoyl-[acp] + NADPH + H+ (R04962, EC 1.3.1.10). Catalysed by enoyl-[acyl-carrier protein] reductase I: Ple7327_2384.
Step 17: Decanoyl-[acp] + Malonyl-[acyl-carrier protein] => 3-Oxododecanoyl-[acp]. Decanoyl-[acp] + Malonyl-[acyl-carrier protein] <=> 3-Oxododecanoyl-[acp] + CO2 + Acyl-carrier protein (R04963, EC 2.3.1.179). Catalysed by 3-oxoacyl-[acyl-carrier-protein] synthase II: Ple7327_1792, Ple7327_2973.
Step 18: 3-Oxododecanoyl-[acp] <=> (3R)-3-Hydroxydodecanoyl-[acyl-carrier protein]. (3R)-3-Hydroxydodecanoyl-[acyl-carrier protein] + NADP+ <=> 3-Oxododecanoyl-[acp] + NADPH + H+ (R04964, EC 1.1.1.100). Catalysed by 3-oxoacyl-[acyl-carrier protein] reductase: Ple7327_1065.
Step 19: (3R)-3-Hydroxydodecanoyl-[acyl-carrier protein] <=> trans-Dodec-2-enoyl-[acp]. (3R)-3-Hydroxydodecanoyl-[acyl-carrier protein] <=> trans-Dodec-2-enoyl-[acp] + H2O (R04965, EC 4.2.1.59). Catalysed by 3-hydroxyacyl-[acyl-carrier-protein] dehydratase: Ple7327_1047.
Step 20: trans-Dodec-2-enoyl-[acp] <=> Dodecanoyl-[acyl-carrier protein]. Dodecanoyl-[acyl-carrier protein] + NAD+ <=> trans-Dodec-2-enoyl-[acp] + NADH + H+ (R04724, EC 1.3.1.9). Catalysed by enoyl-[acyl-carrier protein] reductase I: Ple7327_2384. Alternatively: Dodecanoyl-[acyl-carrier protein] + NADP+ <=> trans-Dodec-2-enoyl-[acp] + NADPH + H+ (R04725, EC 1.3.1.10). Catalysed by enoyl-[acyl-carrier protein] reductase I: Ple7327_2384.
Step 21: Dodecanoyl-[acyl-carrier protein] + Malonyl-[acyl-carrier protein] => 3-Oxotetradecanoyl-[acp]. Dodecanoyl-[acyl-carrier protein] + Malonyl-[acyl-carrier protein] <=> 3-Oxotetradecanoyl-[acp] + CO2 + Acyl-carrier protein (R04726, EC 2.3.1.179). Catalysed by 3-oxoacyl-[acyl-carrier-protein] synthase II: Ple7327_1792, Ple7327_2973.
Step 22: 3-Oxotetradecanoyl-[acp] <=> (3R)-3-Hydroxytetradecanoyl-[acyl-carrier protein]. (3R)-3-Hydroxytetradecanoyl-[acyl-carrier protein] + NADP+ <=> 3-Oxotetradecanoyl-[acp] + NADPH + H+ (R04566, EC 1.1.1.100). Catalysed by 3-oxoacyl-[acyl-carrier protein] reductase: Ple7327_1065.
Step 23: (3R)-3-Hydroxytetradecanoyl-[acyl-carrier protein] <=> trans-Tetradec-2-enoyl-[acp]. (3R)-3-Hydroxytetradecanoyl-[acyl-carrier protein] <=> trans-Tetradec-2-enoyl-[acp] + H2O (R04568, EC 4.2.1.59). Catalysed by 3-hydroxyacyl-[acyl-carrier-protein] dehydratase: Ple7327_1047.
Step 24: trans-Tetradec-2-enoyl-[acp] <=> Tetradecanoyl-[acp]. Tetradecanoyl-[acp] + NAD+ <=> trans-Tetradec-2-enoyl-[acp] + NADH + H+ (R04966, EC 1.3.1.9). Catalysed by enoyl-[acyl-carrier protein] reductase I: Ple7327_2384. Alternatively: Tetradecanoyl-[acp] + NADP+ <=> trans-Tetradec-2-enoyl-[acp] + NADPH + H+ (R04967, EC 1.3.1.10). Catalysed by enoyl-[acyl-carrier protein] reductase I: Ple7327_2384.
Step 25: Tetradecanoyl-[acp] + Malonyl-[acyl-carrier protein] => 3-Oxohexadecanoyl-[acp]. Tetradecanoyl-[acp] + Malonyl-[acyl-carrier protein] <=> 3-Oxohexadecanoyl-[acp] + CO2 + Acyl-carrier protein (R04968, EC 2.3.1.179). Catalysed by 3-oxoacyl-[acyl-carrier-protein] synthase II: Ple7327_1792, Ple7327_2973.
Step 26: 3-Oxohexadecanoyl-[acp] <=> (3R)-3-Hydroxypalmitoyl-[acyl-carrier protein]. (3R)-3-Hydroxypalmitoyl-[acyl-carrier protein] + NADP+ <=> 3-Oxohexadecanoyl-[acp] + NADPH + H+ (R04543, EC 1.1.1.100). Catalysed by 3-oxoacyl-[acyl-carrier protein] reductase: Ple7327_1065.
Step 27: (3R)-3-Hydroxypalmitoyl-[acyl-carrier protein] <=> trans-Hexadec-2-enoyl-[acp]. (3R)-3-Hydroxypalmitoyl-[acyl-carrier protein] <=> trans-Hexadec-2-enoyl-[acp] + H2O (R04544, EC 4.2.1.59). Catalysed by 3-hydroxyacyl-[acyl-carrier-protein] dehydratase: Ple7327_1047.
Step 28: trans-Hexadec-2-enoyl-[acp] <=> Hexadecanoyl-[acp]. Hexadecanoyl-[acp] + NAD+ <=> trans-Hexadec-2-enoyl-[acp] + NADH + H+ (R04969, EC 1.3.1.9). Catalysed by enoyl-[acyl-carrier protein] reductase I: Ple7327_2384. Alternatively: Hexadecanoyl-[acp] + NADP+ <=> trans-Hexadec-2-enoyl-[acp] + NADPH + H+ (R04970, EC 1.3.1.10). Catalysed by enoyl-[acyl-carrier protein] reductase I: Ple7327_2384.

Fatty acid biosynthesis, initiation (module M00082, complete in this genome)
Step 1: Acetyl-CoA <=> Malonyl-CoA. ATP + Acetyl-CoA + HCO3- <=> ADP + Orthophosphate + Malonyl-CoA (R00742, EC 6.4.1.2). Catalysed by acetyl-CoA carboxylase, biotin carboxylase subunit: Ple7327_2454; acetyl-CoA carboxylase carboxyl transferase subunit alpha: Ple7327_0530; acetyl-CoA carboxylase carboxyl transferase subunit beta: Ple7327_3938; acetyl-CoA carboxylase biotin carboxyl carrier protein: Ple7327_4508.
Step 2: Malonyl-CoA => Malonyl-[acyl-carrier protein]. Malonyl-CoA + Acyl-carrier protein <=> CoA + Malonyl-[acyl-carrier protein] (R01626, EC 2.3.1.39). Catalysed by [acyl-carrier-protein] S-malonyltransferase: Ple7327_0442.
Step 3: From the substrate of step 1: Acetyl-CoA => Acetyl-[acyl-carrier protein]. Reaction R01624. No gene is listed for this step.
Step 4: Acetyl-[acyl-carrier protein] + Malonyl-[acyl-carrier protein] => Acetoacetyl-[acp]. Reaction R04355 (Ple7327_1792, Ple7327_2973), as in step 1 of module M00083.
- Alternative to steps 3-4: Acetyl-CoA + Malonyl-[acyl-carrier protein] => Acetoacetyl-[acp]. Acetyl-CoA + Malonyl-[acyl-carrier protein] <=> Acetoacetyl-[acp] + CoA + CO2 (R10707, EC 2.3.1.180). Catalysed by 3-oxoacyl-[acyl-carrier-protein] synthase III: Ple7327_0441.

Further reactions
- Hexadecanoic acid => Palmitoyl-CoA. ATP + Hexadecanoic acid + CoA <=> AMP + Palmitoyl-CoA + Diphosphate (R01280, EC 6.2.1.3). Catalysed by long-chain-fatty-acid---CoA ligase: Ple7327_1436, Ple7327_3129.
- Acyl-[acyl-carrier protein] + Malonyl-[acyl-carrier protein] => 3-Oxoacyl-[acyl-carrier protein]. Acyl-[acyl-carrier protein] + Malonyl-[acyl-carrier protein] <=> 3-Oxoacyl-[acyl-carrier protein] + CO2 + Acyl-carrier protein (R02768, EC 2.3.1.179). Catalysed by 3-oxoacyl-[acyl-carrier-protein] synthase II: Ple7327_1792, Ple7327_2973.
- 3-Oxoacyl-[acyl-carrier protein] <=> (3R)-3-Hydroxyacyl-[acyl-carrier protein]. (3R)-3-Hydroxyacyl-[acyl-carrier protein] + NADP+ <=> 3-Oxoacyl-[acyl-carrier protein] + NADPH + H+ (R02767, EC 1.1.1.100). Catalysed by 3-oxoacyl-[acyl-carrier protein] reductase: Ple7327_1065.
- (3R)-3-Hydroxyacyl-[acyl-carrier protein] <=> trans-2,3-Dehydroacyl-[acyl-carrier protein]. (3R)-3-Hydroxyacyl-[acyl-carrier protein] <=> trans-2,3-Dehydroacyl-[acyl-carrier protein] + H2O (R10208, EC 4.2.1.59). Catalysed by 3-hydroxyacyl-[acyl-carrier-protein] dehydratase: Ple7327_1047.
- trans-2,3-Dehydroacyl-[acyl-carrier protein] <=> Acyl-[acyl-carrier protein]. Acyl-[acyl-carrier protein] + NAD+ <=> trans-2,3-Dehydroacyl-[acyl-carrier protein] + NADH + H+ (R01403, EC 1.3.1.9). Catalysed by enoyl-[acyl-carrier protein] reductase I: Ple7327_2384.
- trans-2,3-Dehydroacyl-[acyl-carrier protein] <=> Acyl-[acyl-carrier protein]. Acyl-[acyl-carrier protein] + NADP+ <=> trans-2,3-Dehydroacyl-[acyl-carrier protein] + NADPH + H+ (R01404, EC 1.3.1.10). Catalysed by enoyl-[acyl-carrier protein] reductase I: Ple7327_2384.
- Hexadecanoyl-[acp] + Malonyl-[acyl-carrier protein] => 3-Oxostearoyl-[acp]. Hexadecanoyl-[acp] + Malonyl-[acyl-carrier protein] <=> 3-Oxostearoyl-[acp] + Acyl-carrier protein + CO2 (R07762, EC 2.3.1.179). Catalysed by 3-oxoacyl-[acyl-carrier-protein] synthase II: Ple7327_1792, Ple7327_2973.
- 3-Oxostearoyl-[acp] <=> (3R)-3-Hydroxyoctadecanoyl-[acyl-carrier protein]. 3-Oxostearoyl-[acp] + NADPH + H+ <=> (3R)-3-Hydroxyoctadecanoyl-[acyl-carrier protein] + NADP+ (R07763, EC 1.1.1.100). Catalysed by 3-oxoacyl-[acyl-carrier protein] reductase: Ple7327_1065.
- (3R)-3-Hydroxyoctadecanoyl-[acyl-carrier protein] <=> (2E)-Octadecenoyl-[acp]. (3R)-3-Hydroxyoctadecanoyl-[acyl-carrier protein] <=> (2E)-Octadecenoyl-[acp] + H2O (R07764, EC 2.3.1.-, 4.2.1.-). Catalysed by 3-hydroxyacyl-[acyl-carrier-protein] dehydratase: Ple7327_1047.
- (2E)-Octadecenoyl-[acp] <=> Octadecanoyl-[acyl-carrier protein]. (2E)-Octadecenoyl-[acp] + NADH + H+ <=> Octadecanoyl-[acyl-carrier protein] + NAD+ (R07765, EC 1.3.1.9). Catalysed by enoyl-[acyl-carrier protein] reductase I: Ple7327_2384.
- Long-chain fatty acid => Long-chain acyl-CoA. ATP + Long-chain fatty acid + CoA <=> AMP + Diphosphate + Long-chain acyl-CoA (R00390, EC 6.2.1.3). Catalysed by long-chain-fatty-acid---CoA ligase: Ple7327_1436, Ple7327_3129.

Other genes on the map
- Ple7327_2972: acyl carrier protein [K02078]

Modules complete in this genome
- beta-Oxidation, acyl-CoA synthesis (M00086)
- Fatty acid biosynthesis, initiation (M00082)
- Fatty acid biosynthesis, elongation (M00083)
